TRNA-queuosine biosynthesis in Bradyrhizobium uaiense

Class: tRNA modification. Proteins placed by automatic annotation (unreviewed entries).

Member: preQ1 synthase (EC 1.7.1.13). Genes: queF (FNJ47_02640, A0A6P1BAS2)
  7-aminomethyl-7-carbaguanine + 2 NADP(+) = 7-cyano-7-carbaguanine + 2 NADPH + 3 H(+) [RHEA:13409]
Member: tRNA-guanosine(34) preQ1 transglycosylase (EC 2.4.2.29). Genes: tgt (FNJ47_22505, A0A6P1BLL5)
  7-aminomethyl-7-carbaguanine + guanosine(34) in tRNA = 7-aminomethyl-7-carbaguanosine(34) in tRNA + guanine [RHEA:24104]
Member: S-adenosylmethionine:tRNA ribosyltransferase-isomerase (EC 2.4.99.17). Genes: queA (FNJ47_22540, A0A6P1BJ67)
  7-aminomethyl-7-carbaguanosine(34) in tRNA + S-adenosyl-L-methionine = epoxyqueuosine(34) in tRNA + adenine + L-methionine + 2 H(+) [RHEA:32155]
Member: epoxyqueuosine reductase (EC 1.17.99.6). Genes: queG (FNJ47_43070, A0A6P1BXG1)
  epoxyqueuosine(34) in tRNA + AH2 = queuosine(34) in tRNA + A + H2O [RHEA:32159]
